A KEGG organism pathway
Organism: Penicillium psychrofluorescens (Eukaryotes > Fungi > Ascomycetes > Eurotiomycetes)
Genes are placed on KEGG's reference pathway by orthology. The organism may not use every step.
Only part of this genome's gene assignments is listed here.

[Reaction sequence 1 (genes listed for only part of it)]
1. L-Aspartate => Iminoaspartate. Reaction R00481 or R07410 or R07407.
2. Iminoaspartate => Quinolinate. Reaction R04292.
3. Quinolinate => Nicotinate D-ribonucleotide. Nicotinate D-ribonucleotide + Diphosphate + CO2 <=> Quinolinate + 5-Phospho-alpha-D-ribose 1-diphosphate (R03348, EC 2.4.2.19). Catalysed by nicotinate-nucleotide pyrophosphorylase (carboxylating): PFLUO_LOCUS806 (300794296).
4. Nicotinate D-ribonucleotide <=> Deamino-NAD+. ATP + Nicotinate D-ribonucleotide <=> Diphosphate + Deamino-NAD+ (R03005, EC 2.7.7.1, 2.7.7.18). Catalysed by nicotinamide mononucleotide adenylyltransferase: PFLUO_LOCUS3027 (300788706); nicotinamide-nucleotide adenylyltransferase: PFLUO_LOCUS8100 (300794342).
5. Deamino-NAD+ => NAD+. ATP + Deamino-NAD+ + L-Glutamine + H2O <=> AMP + Diphosphate + NAD+ + L-Glutamate (R00257, EC 6.3.5.1). Catalysed by NAD+ synthase (glutamine-hydrolysing): PFLUO_LOCUS5544 (300791501).

[Further reactions]
  Succinate semialdehyde => Succinate. Succinate semialdehyde + NAD+ + H2O <=> Succinate + NADH + H+ (R00713, EC 1.2.1.16). Catalysed by succinate-semialdehyde dehydrogenase / glutarate-semialdehyde dehydrogenase: PFLUO_LOCUS3631 (300789377), PFLUO_LOCUS6226 (300792259), PFLUO_LOCUS6867 (300792970), PFLUO_LOCUS7999 (300794227).
  Succinate semialdehyde => Succinate. Succinate semialdehyde + NADP+ + H2O <=> Succinate + NADPH + H+ (R00714, EC 1.2.1.16, 1.2.1.79). Catalysed by succinate-semialdehyde dehydrogenase / glutarate-semialdehyde dehydrogenase: PFLUO_LOCUS3631, PFLUO_LOCUS6226, PFLUO_LOCUS6867, PFLUO_LOCUS7999.
  Nicotinate D-ribonucleotide <=> Nicotinate. Nicotinate D-ribonucleotide + Diphosphate + ADP + Orthophosphate <=> Nicotinate + 5-Phospho-alpha-D-ribose 1-diphosphate + ATP + H2O + H+ (R01724, EC 6.3.4.21). Catalysed by nicotinate phosphoribosyltransferase: PFLUO_LOCUS3474 (300789202).
  Nicotinate D-ribonucleotide => Nicotinate D-ribonucleoside. Nicotinate D-ribonucleotide + H2O <=> Nicotinate D-ribonucleoside + Orthophosphate (R03346, EC 3.1.3.-). Catalysed by IMP and pyridine-specific 5'-nucleotidase: isn1 (300791811); pyrimidine and pyridine-specific 5'-nucleotidase: PFLUO_LOCUS2377 (300787983).
  Nicotinate D-ribonucleoside => Nicotinate D-ribonucleotide. Nicotinate D-ribonucleotide + ADP <=> Nicotinate D-ribonucleoside + ATP (R03347, EC 2.7.1.173). Catalysed by nicotinamide/nicotinate riboside kinase: PFLUO_LOCUS9410 (300795797).
  Nicotinate D-ribonucleoside => Nicotinate. Nicotinate D-ribonucleoside + H2O <=> Nicotinate + D-Ribose (R10046, EC 3.2.2.3). Catalysed by uridine nucleosidase: PFLUO_LOCUS1511 (300787022).
  Deamino-NAD+ => Nicotinate D-ribonucleotide. Deamino-NAD+ + H2O <=> AMP + Nicotinate D-ribonucleotide (R03004, EC 3.6.1.22). Catalysed by NAD+ diphosphatase: PFLUO_LOCUS5545 (300791502).
  NAD+ => Nicotinamide D-ribonucleotide. NAD+ + H2O <=> AMP + Nicotinamide D-ribonucleotide (R00103, EC 3.6.1.22). Catalysed by NAD+ diphosphatase: PFLUO_LOCUS5545.
  Nicotinamide D-ribonucleotide <=> NAD+. ATP + Nicotinamide D-ribonucleotide <=> Diphosphate + NAD+ (R00137, EC 2.7.7.1, 2.7.7.18). Catalysed by nicotinamide mononucleotide adenylyltransferase: PFLUO_LOCUS3027; nicotinamide-nucleotide adenylyltransferase: PFLUO_LOCUS8100.
  NAD+ => NADP+. ATP + NAD+ <=> ADP + NADP+ (R00104, EC 2.7.1.23). Catalysed by NAD+ kinase: PFLUO_LOCUS591 (300791907), PFLUO_LOCUS67 (300792784).
  NAD+ => Nicotinamide. NAD+ + Histone N6-acetyl-L-lysine + H2O <=> Nicotinamide + Histone-L-lysine + O-Acetyl-ADP-ribose + H+ (R10633, EC 2.3.1.286). Catalysed by NAD-dependent protein deacetylase SIR2: PFLUO_LOCUS5291 (300791220), PFLUO_LOCUS8938 (300795271), PFLUO_LOCUS9242 (300795610); NAD-dependent protein deacetylase sirtuin 5: PFLUO_LOCUS2760 (300788409).
  NAD+ => Nicotinamide. NAD+ + Protein N6-acetyl-L-lysine + H2O <=> Nicotinamide + Protein lysine + O-Acetyl-ADP-ribose + H+ (R10634, EC 2.3.1.286). Catalysed by NAD-dependent protein deacetylase SIR2: PFLUO_LOCUS5291, PFLUO_LOCUS8938, PFLUO_LOCUS9242; NAD-dependent protein deacetylase sirtuin 5: PFLUO_LOCUS2760.
  NAD+ <=> NADP+. NADPH + NAD+ + H+ <=> NADP+ + NADH + H+ (R13176, EC 7.1.1.1). Catalysed by proton-translocating NAD(P)+ transhydrogenase: PFLUO_LOCUS5677 (300791648).
  Nicotinamide D-ribonucleotide => Nicotinamide-beta-riboside. Nicotinamide D-ribonucleotide + H2O <=> Nicotinamide-beta-riboside + Orthophosphate (R02323, EC 3.1.3.-). Catalysed by IMP and pyridine-specific 5'-nucleotidase: isn1; pyrimidine and pyridine-specific 5'-nucleotidase: PFLUO_LOCUS2377.
  Nicotinamide-beta-riboside => Nicotinamide. Nicotinamide-beta-riboside + H2O <=> Nicotinamide + D-Ribose (R01273, EC 3.2.2.3). Catalysed by uridine nucleosidase: PFLUO_LOCUS1511.
  Nicotinamide-beta-riboside => Nicotinamide D-ribonucleotide. ATP + Nicotinamide-beta-riboside <=> ADP + Nicotinamide D-ribonucleotide (R02324, EC 2.7.1.22). Catalysed by nicotinamide/nicotinate riboside kinase: PFLUO_LOCUS9410.

The pathway described above: Nicotinate and nicotinamide metabolism - Penicillium psychrofluorescens
KEGG pathway ppsf00760
Class: Metabolism > Metabolism of cofactors and vitamins
